A KEGG organism pathway
Organism: Squalius cephalus (European chub)
Derived from the reference map by orthology, which does not show that the pathway is active here.
Only part of this genome's gene assignments is listed here.

Reactions:
Morphine (BAN) => Morphine-3-glucuronide. Morphine + UDP-glucuronate <=> Morphine-3-glucuronide + UDP (R08262, EC 2.4.1.17). Catalysed by glucuronosyltransferase: LOC307146521 (307146521).
Morphine (BAN) => Morphine-6-glucuronide. Morphine + UDP-glucuronate <=> Morphine-6-glucuronide + UDP (R08263, EC 2.4.1.17). Catalysed by glucuronosyltransferase: LOC307146521.
Codeine (USP) => Codeine-6-glucuronide. UDP-glucuronate + Codeine <=> UDP + Codeine-6-glucuronide (R08261, EC 2.4.1.17). Catalysed by glucuronosyltransferase: LOC307146521.
Aldophosphamide => 4-Glutathionyl cyclophosphamide. Aldophosphamide + Glutathione <=> 4-Glutathionyl cyclophosphamide + H2O (R08280, EC 2.5.1.18). Catalysed by glutathione S-transferase kappa 1: gstk1 (307172267).
Aldophosphamide => Alcophosphamide. Aldophosphamide + NADH + H+ <=> Alcophosphamide + NAD+ (R08281, EC 1.1.1.1). Catalysed by S-(hydroxymethyl)glutathione dehydrogenase / alcohol dehydrogenase: LOC307149758 (307149758), LOC307171308 (307171308), LOC307171310 (307171310), adh5 (307171320).
2-Phenyl-1,3-propanediol monocarbamate => 3-Carbamoyl-2-phenylpropionaldehyde. 2-Phenyl-1,3-propanediol monocarbamate + NAD+ <=> 3-Carbamoyl-2-phenylpropionaldehyde + NADH + H+ (R08306, EC 1.1.1.1). Catalysed by S-(hydroxymethyl)glutathione dehydrogenase / alcohol dehydrogenase: LOC307149758, LOC307171308, LOC307171310, adh5.
4-Hydroxy-5-phenyltetrahydro-1,3-oxazin-2-one => 5-Phenyl-1,3-oxazinane-2,4-dione. 4-Hydroxy-5-phenyltetrahydro-1,3-oxazin-2-one + NAD+ <=> 5-Phenyl-1,3-oxazinane-2,4-dione + NADH + H+ (R08310, EC 1.1.1.1). Catalysed by S-(hydroxymethyl)glutathione dehydrogenase / alcohol dehydrogenase: LOC307149758, LOC307171308, LOC307171310, adh5.
Citalopram aldehyde => Citalopram propionic acid. Citalopram aldehyde + H2O + Oxygen <=> Citalopram propionic acid + Hydrogen peroxide (R08349, EC 1.2.3.1). Catalysed by aldehyde oxidase: aox6 (307170215), aox5 (307170216).

Name of this pathway: Drug metabolism - cytochrome P450 - Squalius cephalus (European chub)
KEGG pathway scep00982
Class: Metabolism > Xenobiotics biodegradation and metabolism
